D-ribose degradation in Chromatocurvus halotolerans

Class: Carbohydrate metabolism. Proteins placed by automatic annotation (unreviewed entries).

Sub-pathway: D-ribose 5-phosphate from beta-D-ribopyranose
Step 2 of 2: ribokinase (EC 2.7.1.15). Genes: rbsK (EV688_1272, A0A4R2KDJ4)
  D-ribose + ATP = D-ribose 5-phosphate + ADP + H(+) [RHEA:13697]
